# Carbohydrate metabolism > ribose metabolism > ribokinase

Organism: Tripterygium wilfordii
Source: MapMan bin assignment (PLAZA 5.0)

Genes assigned to this bin (1):
- TWI38G2125

Identifier: 3.8.1
Parent bin: Carbohydrate metabolism > ribose metabolism
